# Integrin signaling - Myotis brandtii (Brandt's bat)
KEGG pathway myb04518
Organism: Myotis brandtii (Brandt's bat) (Eukaryotes > Animals > Mammals > Chiroptera)
Derived from the reference map by orthology, which does not show that the pathway is active here.

Interactions and regulation (reference wiring, genes placed by orthology)
  Key: -> activation, -| inhibition, => induced expression, =| repressed expression, --- binding, -+- dissociation, ..> indirect effect, -/- lost interaction, ... state change.
  LAMC3 group (LAMC3, LAMB4, LAMA1, LAMA2, LAMA3, LAMA5, LAMA4, LAMB1, LAMB2, LAMB3, LAMC1, LAMC2, 102256520 [LAMA3_5]) -> the complex of ITGB1 + ITGA3
  VCAM1 -> the complex of 102248306 [ITGA9] + ITGB1
  FN1 -> the complex of ITGB1 + ITGA5
  FN1 -> the complex of ITGAV + ITGB1
  COL1A2 group (COL1A2, COL1A1, COL2A1, COL4A6, COL4A2, COL4A3, COL4A4, COL4A1, COL4A5, COL6A2, COL6A1, COL6A6, COL6A5, COL6A3, COL9A2, COL9A3, COL9A1, 102254069 [COL1A], 102248763 [COL2A], 102256069 [COL6A]) -> the complex of ITGB1 + ITGA1
  LAMC3 group -> the complex of ITGB1 + ITGA1
  COL1A2 group -> the complex of ITGA2 + ITGB1
  LAMC3 group -> the complex of ITGA2 + ITGB1
  CHAD -> the complex of ITGA2 + ITGB1
  RELN -> the complex of ITGB1 + ITGA3
  THBS2 group (THBS2, THBS4, COMP, THBS3, THBS1) -> the complex of ITGB1 + ITGA3
  LAMC3 group -> the complex of ITGB1 + ITGA6
  SPP1 -> the complex of 102248306 [ITGA9] + ITGB1
  TNR group (TNR, TNC, TNXB, TNN) -> the complex of 102248306 [ITGA9] + ITGB1
  VCAM1 -> the complex of ITGB1 + ITGA4
  ICAM4/102245249 [ICAM4] -> the complex of ITGB1 + ITGA4
  MADCAM1 -> the complex of ITGB1 + ITGA4
  CDH1 -> the complex of ITGAE + 102258028 [ITGB7]/102258333 [ITGB7]
  ICAM1 group (ICAM1, ICAM2, ICAM3, ICAM4, 102245249 [ICAM4]) -> the complex of ITGAL + ITGB2
  ICAM1/ICAM4/102245249 [ICAM4] -> the complex of ITGAM + ITGB2
  FGA/FGB/FGG -> the complex of ITGAM + ITGB2
  FN1 -> the complex of ITGA8 + ITGB1
  VTN -> the complex of ITGA8 + ITGB1
  TNR group -> the complex of ITGA8 + ITGB1
  FBN1 -> the complex of ITGB1 + ITGA5
  DSPP -> the complex of ITGB1 + ITGA5
  SPP1 -> the complex of ITGB1 + ITGA5
  THBS2 group -> the complex of ITGB1 + ITGA5
  SPP1 -> the complex of ITGAV + ITGB1
  VTN -> the complex of ITGAV + ITGB1
  VTN -> the complex of ITGAV + ITGB3
  FN1 -> the complex of ITGAV + ITGB3
  VWF -> the complex of ITGAV + ITGB3
  SPP1 -> the complex of ITGAV + ITGB3
  COL1A2 group -> the complex of ITGA10 + ITGB1
  COL1A2 group -> the complex of ITGA11 + ITGB1
  LAMC3 group -> the complex of ITGB1 + ITGA7
  LAMC3 group -> the complex of ITGA6 + ITGB4
  FN1 -> the complex of ITGA4 + 102258028 [ITGB7]/102258333 [ITGB7]
  FN1 -> the complex of ITGB1 + ITGA4
  SPP1 -> the complex of ITGB1 + ITGA4
  THBS2 group -> the complex of ITGB1 + ITGA4
  MADCAM1 -> the complex of ITGA4 + 102258028 [ITGB7]/102258333 [ITGB7]
  VCAM1 -> the complex of ITGA4 + 102258028 [ITGB7]/102258333 [ITGB7]
  ICAM1/ICAM4/102245249 [ICAM4] -> the complex of ITGAX + ITGB2
  FGA/FGB/FGG -> the complex of ITGAX + ITGB2
  ICAM3 -> the complex of ITGAD + ITGB2
  VCAM1 -> the complex of ITGAD + ITGB2
  FGA/FGB/FGG -> the complex of ITGAD + ITGB2
  the complex of NPNT + FREM2/FREM1 + FRAS1 -> the complex of ITGA8 + ITGB1
  FN1 -> the complex of ITGA2B + ITGB3
  VWF -> the complex of ITGA2B + ITGB3
  THBS2 group -> the complex of ITGA2B + ITGB3
  FGA/FGB/FGG -> the complex of ITGA2B + ITGB3
  THBS2 group -> the complex of ITGAV + ITGB3
  VTN -> the complex of ITGAV + ITGB5
  IBSP -> the complex of ITGAV + ITGB5
  SPP1 -> the complex of ITGAV + ITGB5
  DMP1 -> the complex of ITGAV + ITGB3
  FGA/FGB/FGG -> the complex of ITGAV + ITGB3
  TGFB1 -> the complex of ITGAV + ITGB5
  SPP1 -> the complex of ITGA4 + 102258028 [ITGB7]/102258333 [ITGB7]
  FN1 -> the complex of ITGAD + ITGB2
  VTN -> the complex of ITGA2B + ITGB3
  FN1 -> the complex of ITGB6 + ITGAV
  TNR group -> the complex of ITGB6 + ITGAV
  FN1 -> the complex of ITGB8 + ITGAV
  DSPP -> the complex of ITGB6 + ITGAV
  TGFB1 -> the complex of ITGB6 + ITGAV
  TGFB1 -> the complex of ITGB8 + ITGAV
  CHAD group (LAMC3, CHAD, COL1A2, COL1A1, COL2A1, COL4A6, COL4A2, COL4A3, COL4A4, COL4A1, COL4A5, COL6A2, COL6A1, COL6A6, COL6A5, COL6A3, COL9A2, COL9A3, COL9A1, THBS2, THBS4, COMP, THBS3, FREM2, FREM1, DMP1, DSPP, FBN1, FGA, FGB, FGG, LAMB4, FN1, NPNT, LAMA1, LAMA2, TNR, TNC, TNXB, TNN, IBSP, ICAM1, ICAM2, ICAM3, ICAM4, LAMA3, LAMA5, LAMA4, LAMB1, LAMB2, LAMB3, LAMC1, LAMC2, RELN, SPP1, TGFB1, THBS1, VCAM1, VTN, VWF, FRAS1, MADCAM1, CDH1, 102254069 [COL1A], 102248763 [COL2A], 102256069 [COL6A], 102245249 [ICAM4], 102256520 [LAMA3_5]) -> the complex of ITGB1 group (ITGB1, ITGB2, ITGB3, ITGB4, ITGB5, ITGB6, ITGB8, 102258028 [ITGB7], 102258333 [ITGB7]) + ITGA11 group (ITGA11, ITGA6, ITGA1, ITGA2, ITGA2B, ITGA3, ITGA4, ITGA5, ITGA7, ITGAD, ITGAE, ITGAL, ITGAM, ITGAV, ITGAX, ITGA10, ITGA8, 102248306 [ITGA9])
  the complex of ITGB1 group + ITGA11 group -> FLNA/FLNB; TLN1/TLN2; VCL; PXN; ACTN1/ACTN4; FERMT2/FERMT1/FERMT3; the complex of PARVG/PARVA/PARVB + LIMS2/LIMS1 + ILK; PTK2; SRC
  PXN -> ACTB/ACTG1/102251030 [ACTB_G1]
  VCL -> ACTB/ACTG1/102251030 [ACTB_G1]
  TLN1/TLN2 -> ACTB/ACTG1/102251030 [ACTB_G1]
  FLNA/FLNB -> ACTB/ACTG1/102251030 [ACTB_G1]
  the complex of PARVG/PARVA/PARVB + LIMS2/LIMS1 + ILK -> ACTB/ACTG1/102251030 [ACTB_G1]; ARHGEF6
  ARHGEF6 -> RAC1/RAC2/RAC3; CDC42/102239987 [CDC42]
  CDC42/102239987 [CDC42] -> ACTB/ACTG1/102251030 [ACTB_G1] (indirect effect)
  RAC1/RAC2/RAC3 -> ACTB/ACTG1/102251030 [ACTB_G1] (indirect effect)
  ACTN1/ACTN4 -> ACTB/ACTG1/102251030 [ACTB_G1]
  SRC -> PIK3R1 group (PIK3R1, PIK3R2, PIK3R3, PIK3CA, PIK3CD, PIK3CB)
  PIK3R1 group -> AKT1/AKT2/AKT3 (indirect effect)
  AKT1/AKT2/AKT3 -> MTOR (phosphorylation)
  PTK2 -> PIK3R1 group
  ILK -| GSK3B (phosphorylation)
  ILK -> AKT1/AKT2/AKT3 (phosphorylation)
  GSK3B -| CTNNB1 (phosphorylation)
  CTNNB1 -> CCND1/CCND2/CCND3 (indirect effect)
  EGF group (EGF, VEGFC, VEGFD, HGF, IGF1, PDGFA, PDGFB, PGF, PDGFD, PDGFC, VEGFA, VEGFB) -> EGFR group (EGFR, ERBB2, FLT1, FLT4, IGF1R, KDR, MET, PDGFRA, PDGFRB, 102247542 [FLT1])
  EGFR group --- NCK2
  NCK2 --- LIMS2/LIMS1

Genes
  PIK3CA (102239669): phosphatidylinositol-4,5-bisphosphate 3-kinase catalytic subunit alpha [K00922; EC 2.7.1.153]
  PIK3CD (102252921): phosphatidylinositol-4,5-bisphosphate 3-kinase catalytic subunit delta [K00922; EC 2.7.1.153]
  PIK3CB (102260487): phosphatidylinositol-4,5-bisphosphate 3-kinase catalytic subunit beta [K00922; EC 2.7.1.153]
  CTNNB1 (102252849): catenin beta 1 [K02105]
  PIK3R1 (102242302): phosphoinositide-3-kinase regulatory subunit 1 [K02649]
  PIK3R2 (102253405): phosphoinositide-3-kinase regulatory subunit 2 [K02649]
  PIK3R3 (102258430): phosphoinositide-3-kinase regulatory subunit 3 [K02649]
  GSK3B (102248758): glycogen synthase kinase 3 beta [K03083; EC 2.7.11.26]
  VWF (102248658): von Willebrand factor [K03900]
  FGA (102260166): fibrinogen alpha chain [K03903]
  FGB (102259358): fibrinogen beta chain [K03904]
  FGG (102260465): fibrinogen gamma chain [K03905]
  EGF (102264252): epidermal growth factor [K04357]
  PDGFA (102253551): platelet derived growth factor subunit A [K04359]
  EGFR (102257758): epidermal growth factor receptor [K04361; EC 2.7.10.1]
  PDGFRA (102255326): platelet derived growth factor receptor alpha [K04363; EC 2.7.10.1]
  RAC1 (102259160): ras-related C3 botulinum toxin substrate 1 (rho family, small GTP binding protein Rac1) [K04392]
  102239987: cell division control protein 42 homolog [K04393]
  CDC42 (102257260): cell division cycle 42 [K04393]
  FLNA (102257802): filamin A [K04437]
  AKT1 (102251050): RAC-alpha serine/threonine-protein kinase [K04456; EC 2.7.11.1]
  AKT2 (102254191): AKT serine/threonine kinase 2 [K04456; EC 2.7.11.1]
  AKT3 (102254864): AKT serine/threonine kinase 3 [K04456; EC 2.7.11.1]
  CCND1 (102263484): cyclin D1 [K04503]
  THBS2 (102242389): thrombospondin 2 [K04659]
  THBS4 (102248184): thrombospondin 4 [K04659]
  COMP (102249845): cartilage oligomeric matrix protein [K04659]
  THBS3 (102250634): thrombospondin 3 [K04659]
  ERBB2 (102243033): erb-b2 receptor tyrosine kinase 2 [K05083; EC 2.7.10.1]
  IGF1R (102253516): insulin like growth factor 1 receptor [K05087; EC 2.7.10.1]
  PDGFRB (102241145): platelet derived growth factor receptor beta [K05089; EC 2.7.10.1]
  FLT1 (102244559): fms related tyrosine kinase 1 [K05096; EC 2.7.10.1]
  102247542: vascular endothelial growth factor receptor kdr-like [K05096; EC 2.7.10.1]
  FLT4 (102244912): fms related tyrosine kinase 4 [K05097; EC 2.7.10.1]
  KDR (102256532): kinase insert domain receptor [K05098; EC 2.7.10.1]
  MET (102263347): MET proto-oncogene, receptor tyrosine kinase [K05099; EC 2.7.10.1]
  VEGFA (102254357): vascular endothelial growth factor A [K05448]
  VEGFC (102252136): vascular endothelial growth factor C [K05449]
  VEGFD (102260639): vascular endothelial growth factor D [K05449]
  PDGFD (102240259): platelet derived growth factor D [K05450]
  PDGFC (102248385): platelet derived growth factor C [K05450]
  IGF1 (102252071): insulin like growth factor 1 [K05459]
  HGF (102259449): hepatocyte growth factor [K05460]
  LAMC1 (102240493): laminin subunit gamma 1 [K05635]
  LAMB1 (102250973): laminin subunit beta 1 [K05636]
  LAMA1 (102256202): laminin subunit alpha 1 [K05637]
  LAMA2 (102261526): laminin subunit alpha 2 [K05637]
  CDH1 (102243128): cadherin 1 [K05689]
  102251030: actin, cytoplasmic 1 [K05692]
  ACTB (102256245): actin beta [K05692]
  ACTG1 (102263592): actin gamma 1 [K05692]
  ACTN1 (102247194): actinin alpha 1 [K05699]
  ACTN4 (102250785): actinin alpha 4 [K05699]
  VCL (102248413): vinculin [K05700]
  SRC (102247553): SRC proto-oncogene, non-receptor tyrosine kinase [K05704; EC 2.7.10.2]
  FN1 (102244892): fibronectin 1 [K05717]
  ITGAL (102245292): integrin subunit alpha L [K05718]
  ITGB1 (102260978): integrin subunit beta 1 [K05719]
  PTK2 (102245460): protein tyrosine kinase 2 [K05725; EC 2.7.10.2]
  ARHGEF6 (102256281): Rac/Cdc42 guanine nucleotide exchange factor 6 [K05729]
  PXN (102253973): paxillin [K05760]
  COL1A2 (102253918): collagen type I alpha 2 chain [K06236]
  102254069: collagen type I alpha [K06236]
  COL1A1 (102259707): collagen type I alpha 1 chain [K06236]
  COL4A6 (102242641): collagen type IV alpha 6 chain [K06237]
  COL4A2 (102243536): collagen type IV alpha 2 chain [K06237]
  COL4A3 (102248314): collagen type IV alpha 3 chain [K06237]
  COL4A4 (102249405): collagen type IV alpha 4 chain [K06237]
  COL4A1 (102249508): collagen type IV alpha 1 chain [K06237]
  COL4A5 (102256779): collagen type IV alpha 5 chain [K06237]
  COL6A2 (102245872): collagen type VI alpha 2 chain [K06238]
  COL6A1 (102251267): collagen type VI alpha 1 chain [K06238]
  COL6A6 (102254080): collagen type VI alpha 6 chain [K06238]
  COL6A5 (102255770): collagen type VI alpha 5 chain [K06238]
  102256069: collagen alpha-4(VI) chain [K06238]
  COL6A3 (102257789): collagen type VI alpha 3 chain [K06238]
  LAMA3 (102255410): laminin subunit alpha 3 [K06240]
  102256520: laminin, alpha 3/5 [K06240]
  LAMA5 (102263709): laminin subunit alpha 5 [K06240]
  LAMA4 (102244301): laminin subunit alpha 4 [K06241]
  LAMB2 (102258809): laminin subunit beta 2 [K06243]
  LAMB3 (102258165): laminin subunit beta 3 [K06244]
  LAMB4 (102251547): laminin subunit beta 4 [K06245]
  LAMC2 (102256358): laminin subunit gamma 2 [K06246]
  LAMC3 (102256058): laminin subunit gamma 3 [K06247]
  CHAD (102241550): chondroadherin [K06248]
  RELN (102252569): reelin [K06249; EC 3.4.21.-]
  SPP1 (102245794): secreted phosphoprotein 1 [K06250]
  VTN (102244665): vitronectin [K06251]
  TNR (102245416): tenascin R [K06252]
  TNC (102252550): tenascin C [K06252]
  TNXB (102253855): tenascin XB [K06252]
  TNN (102261192): tenascin N [K06252]
  IBSP (102256918): integrin binding sialoprotein [K06253]
  TLN1 (102242343): talin 1 [K06271]
  TLN2 (102252742): talin 2 [K06271]
  ILK (102248130): integrin linked kinase [K06272; EC 2.7.11.1]
  PARVG (102238831): parvin gamma [K06275]
  PARVA (102249647): parvin alpha [K06275]
  PARVB (102264183): parvin beta [K06275]
  ITGAM (102257478): integrin subunit alpha M [K06461]
  ITGAX (102242521): integrin subunit alpha X [K06462]
  ITGB2 (102248879): integrin subunit beta 2 [K06464]
  ITGA2B (102252761): integrin subunit alpha 2b [K06476]
  ITGA1 (102244635): integrin subunit alpha 1 [K06480]
  ITGA2 (102244336): integrin subunit alpha 2 [K06481]
  ITGA3 (102245715): integrin subunit alpha 3 [K06482]
  ITGA4 (102259547): integrin subunit alpha 4 [K06483]
  ITGA5 (102255900): integrin subunit alpha 5 [K06484]
  ITGA6 (102261916): integrin subunit alpha 6 [K06485]
  ICAM3 (102243800): intercellular adhesion molecule 3 [K06486]
  ITGAV (102260401): integrin subunit alpha V [K06487]
  ICAM1 (102255343): intercellular adhesion molecule 1 [K06490]
  ITGB3 (102242014): integrin subunit beta 3 [K06493]
  ICAM2 (102251851): intercellular adhesion molecule 2 [K06523]
  ITGAE (102240236): integrin subunit alpha E [K06524]
  ITGB4 (102260390): integrin subunit beta 4 [K06525]
  VCAM1 (102250275): vascular cell adhesion molecule 1 [K06527]
  ICAM4 (102242313): intercellular adhesion molecule 4 (Landsteiner-Wiener blood group) [K06581]
  102245249: intercellular adhesion molecule 4-like [K06581]
  ITGA7 (102249761): integrin subunit alpha 7 [K06583]
  ITGA8 (102253526): integrin subunit alpha 8 [K06584]
  102248306: integrin alpha 9 [K06585]
  ITGA10 (102260193): integrin subunit alpha 10 [K06586]
  ITGA11 (102242832): integrin subunit alpha 11 [K06587]
  ITGB5 (102262191): integrin subunit beta 5 [K06588]
  ITGB6 (102249275): integrin subunit beta 6 [K06589]
  102258028: integrin beta-7-like [K06590]
  102258333: integrin beta-7 [K06590]
  ITGB8 (102246659): integrin subunit beta 8 [K06591]
  ITGAD (102242831): integrin alpha-D [K06594]
  MADCAM1 (102252395): mucosal vascular addressin cell adhesion molecule 1 [K06779]
  NPNT (102242274): nephronectin [K06824]
  FBN1 (102240213): fibrillin 1 [K06825]
  MTOR (102241670): mechanistic target of rapamycin [K07203; EC 2.7.11.1]
  RAC2 (102239988): ras-related C3 botulinum toxin substrate 2 (rho family, small GTP binding protein Rac2) [K07860]
  RAC3 (102249503): ras-related C3 botulinum toxin substrate 3 (rho family, small GTP binding protein Rac3) [K07861]
  COL9A2 (102243552): collagen type IX alpha 2 chain [K08131]
  COL9A3 (102251306): collagen type IX alpha 3 chain [K08131]
  COL9A1 (102258848): collagen type IX alpha 1 chain [K08131]
  CCND2 (102254218): cyclin D2 [K10151]
  CCND3 (102252389): cyclin D3 [K10152]
  TGFB1 (102262083): transforming growth factor beta 1 [K13375]
  THBS1 (102250983): thrombospondin 1 [K16857]
  VEGFB (102257492): vascular endothelial growth factor B [K16858]
  PGF (102243042): placental growth factor [K16859]
  FERMT1 (102242078): fermitin family member 1 [K17082]
  FERMT2 (102250729): kindlin 2 [K17083]
  FERMT3 (102256884): fermitin family member 3 [K17084]
  PDGFB (102239511): platelet derived growth factor subunit B [K17386]
  102248763: collagen type II alpha [K19719]
  COL2A1 (102254720): collagen type II alpha 1 chain [K19719]
  NCK2 (102255056): NCK adaptor protein 2 [K19862]
  DMP1 (102257218): dentin matrix acidic phosphoprotein 1 [K23328]
  LIMS2 (102248882): LIM and senescent cell antigen-like-containing domain protein 1/2 [K23354]
  LIMS1 (102260296): LIM and senescent cell antigen-like-containing domain protein 1/2 [K23354]
  FRAS1 (102263146): Fraser extracellular matrix complex subunit 1 [K23379]
  FREM2 (102238647): FRAS1 related extracellular matrix protein 2 [K23380]
  FREM1 (102261784): FRAS1 related extracellular matrix 1 [K23380]
  DSPP (102241364): dentin sialophosphoprotein [K23573]
  FLNB (102255293): filamin-B [K27392]
